Purine nucleoside salvage in Paenilisteria rustica

Class: Purine metabolism. Proteins placed by automatic annotation (unreviewed entries).

Member: purine-nucleoside phosphorylase (EC 2.4.2.1). Genes: HPK16_01180 (A0A7W1T3Q2), HPK16_14615 (A0A7W1T8V4)
  a purine 2'-deoxy-D-ribonucleoside + phosphate = a purine nucleobase + 2-deoxy-alpha-D-ribose 1-phosphate [RHEA:36431]
